# Tbc1d22a
Organism: Rattus norvegicus (translated from human by orthology)
Identifier: A0A8I5ZPV1

Regulation collected from pathway and interaction resources:
Signalling regulators without a cited paper, each activates Tbc1d22a: A0A8J8XNH3, Dyrk2, Grk5, Npr2, Tnni3k [Wang]; Mapkapk5, Pdpk1, Pkn1 [PhosphoNetworks, Wang]
A0A0G2JSI8 regulates transcription of Tbc1d22a [HTRIdb; PMID 20610535]
Binding partners, no direction known: G3V6E4 [HINT, IntAct; PMID 23572552, 33961781]